EMBL GEMs Mucilaginibacter gossypiicola Gh 48: Nucleotide Salvage Pathway
Organism: Mucilaginibacter gossypiicola Gh 48
97 reactions and 54 genes.
The model file names no subsystems; reactions are grouped by the subsystem or pathway that their identifiers have in BiGG, VMH, KEGG or MetaCyc, so a group may be only a fragment of its pathway.

- AMP + ATP <-> 2 ADP in the cytosol. Adenylate kinase (EC 2.7.4.3), encoded by WP_091213146.1.
- AMP + GTP <-> ADP + GDP in the cytosol. Adentylate kinase (GTP) (EC 2.7.4.4), encoded by WP_091213146.1 or WP_091214945.1.
- ATP -> CAMP + Diphosphate in the cytosol. Adenylate cyclase (EC 4.6.1.1), encoded by WP_091216507.1.
- CAMP + H2O -> AMP + H+ in the cytosol. 3',5'-cyclic-nucleotide phosphodiesterase (EC 3.1.4.53), encoded by WP_091208975.1 or WP_091219787.1.
- AMP + H2O -> Adenine + Alpha-D-Ribose 5-phosphate in the cytosol. AMP nucleosidase (EC 3.2.2.4), encoded by WP_091211421.1.
- Adenine + 5-Phospho-alpha-D-ribose 1-diphosphate -> AMP + Diphosphate in the cytosol. Adenine phosphoribosyltransferase (EC 2.4.2.8), encoded by WP_091213527.1.
- Adenosine + Phosphate <-> Adenine + Alpha-D-Ribose 1-phosphate in the cytosol. Purine-nucleoside phosphorylase (Adenosine) (EC 2.4.2.1), encoded by WP_091218692.1.
- Deoxyadenosine + Phosphate <-> 2-Deoxy-D-ribose 1-phosphate + Adenine in the cytosol. Purine-nucleoside phosphorylase (Deoxyadenosine) (EC 2.4.2.1), encoded by WP_091218692.1.
- Deoxyuridine + Phosphate <-> 2-Deoxy-D-ribose 1-phosphate + Uracil in the cytosol. Deoxyuridine phosphorylase (EC 2.4.2.4), encoded by WP_091218692.1.
- Deoxyguanosine + Phosphate <-> 2-Deoxy-D-ribose 1-phosphate + Guanine in the cytosol. Purine-nucleoside phosphorylase (Deoxyguanosine) (EC 2.4.2.4), encoded by WP_091218692.1.
- Deoxyinosine + Phosphate <-> 2-Deoxy-D-ribose 1-phosphate + Hypoxanthine in the cytosol. Purine-nucleoside phosphorylase (Deoxyinosine) (EC 2.4.2.4), encoded by WP_091218692.1.
- H2O + Hypoxanthine + Nicotinamide adenine dinucleotide -> H+ + Nicotinamide adenine dinucleotide - reduced + Xanthine in the cytosol. Hypoxanthine dehydrogenase (EC 1.17.1.4), encoded by WP_091206380.1 or WP_091214571.1.
- Phosphate + Xanthosine <-> Alpha-D-Ribose 1-phosphate + Xanthine in the cytosol. Purine-nucleoside phosphorylase (Xanthosine) (EC 2.4.2.1), encoded by WP_091218692.1.
- Guanosine + Phosphate <-> Guanine + Alpha-D-Ribose 1-phosphate in the cytosol. Purine-nucleoside phosphorylase (Guanosine) (EC 2.4.2.15), encoded by WP_091218692.1.
- Guanine + H+ + H2O -> Ammonium + Xanthine in the cytosol. Guanine deaminase (EC 3.5.4.3), encoded by WP_091213716.1.
- H2O + Nicotinamide adenine dinucleotide + Xanthine -> H+ + Nicotinamide adenine dinucleotide - reduced + Urate in the cytosol. Xanthine dehydrogenase (EC 1.17.1.4), encoded by WP_091206380.1 or WP_091214571.1.
- Guanine + 5-Phospho-alpha-D-ribose 1-diphosphate -> GMP + Diphosphate in the cytosol. Guanine phosphoribosyltransferase (EC 2.4.2.8), encoded by WP_091210280.1 or WP_091213527.1.
- ATP + GMP <-> ADP + GDP in the cytosol. Guanylate kinase (GMP:ATP) (EC 2.7.4.8), encoded by WP_091214945.1.
- GMP + H2O -> Guanosine + Phosphate in the cytosol. 5'-nucleotidase (GMP) (EC 3.1.3.5), encoded by WP_091208853.1.
- Inosine + Phosphate <-> Hypoxanthine + Alpha-D-Ribose 1-phosphate in the cytosol. Purine-nucleoside phosphorylase (Inosine) (EC 2.4.2.15), encoded by WP_091218692.1.
- Hypoxanthine + 5-Phospho-alpha-D-ribose 1-diphosphate -> IMP + Diphosphate in the cytosol. Hypoxanthine phosphoribosyltransferase (Hypoxanthine) (EC 2.4.2.8), encoded by WP_091210280.1.
- H2O + IMP -> Inosine + Phosphate in the cytosol. 5'-nucleotidase (IMP) (EC 3.1.3.5), encoded by WP_091208853.1.
- 5-Phospho-alpha-D-ribose 1-diphosphate + Uracil -> Diphosphate + UMP in the cytosol. Uracil phosphoribosyltransferase (EC 2.4.2.9), encoded by WP_091218210.1 or WP_091218933.1 or WP_091220466.1.
- H2O + UMP -> Phosphate + Uridine in the cytosol. 5'-nucleotidase (UMP) (EC 3.1.3.5), encoded by WP_091208853.1 or WP_091218939.1.
- ATP + Uridine -> ADP + H+ + UMP in the cytosol. Uridine kinase  ATPUridine (EC 2.7.1.48), encoded by WP_091214757.1.
- ATP + UMP <-> ADP + UDP in the cytosol. UMP kinase (EC 2.7.4.4), encoded by WP_091220417.1 or WP_091222059.1.
- GTP + Uridine -> GDP + H+ + UMP in the cytosol. Uridine kinase (GTP:Uridine) (EC 2.7.1.48), encoded by WP_091214757.1.
- 2 ATP + H+ -> P1,P4-Bis(5'-adenosyl) tetraphosphate + Diphosphate in the cytosol. Ap4A synthetase (EC 2.7.7), encoded by WP_091211681.1.
- P1,P4-Bis(5'-adenosyl) tetraphosphate + H2O -> 2 ADP + 2 H+ in the cytosol. Ap4A hydrolase (EC 3.6.1.41), no gene assigned.
- ATP + H+ + H2O -> ITP + Ammonium in the cytosol. ATP amine hydrolysis (spontaneous) (EC 3.5.4.18), spontaneous (no gene).
- AMP + ITP <-> ADP + IDP in the cytosol. Adentylate kinase (ITP), encoded by WP_091213146.1.
- H2O + ITP -> H+ + IDP + Phosphate in the cytosol. Nucleoside-triphosphatase (ITP) (EC 3.6.1.5), encoded by WP_091210269.1.
- H2O + ITP -> H+ + IMP + Diphosphate in the cytosol. Nucleoside triphosphate pyrophosphorylase (itp) (EC 3.6.1.8), encoded by WP_091208826.1 or WP_091222886.1.
- Cytosine + H+ + H2O -> Ammonium + Uracil in the cytosol. Cytosine deaminase (EC 3.5.4.1), encoded by WP_091216947.1 or WP_091220290.1.
- ATP + CMP <-> ADP + CDP in the cytosol. Cytidylate kinase (CMP) (EC 2.7.4.25), encoded by WP_091222059.1.
- ATP + CDP <-> ADP + CTP in the cytosol. Nucleoside-diphosphate kinase (ATP:CDP) (EC 2.7.4.6), encoded by WP_091220172.1.
- CTP + H2O -> CDP + H+ + Phosphate in the cytosol. Nucleoside-triphosphatase (CTP) (EC 3.6.1.5), encoded by WP_091210269.1.
- CDP + H+ + Phosphoenolpyruvate -> CTP + Pyruvate in the cytosol. Pyruvate kinase(4) (EC 2.7.1.40), encoded by WP_091214959.1.
- CTP + H2O -> CMP + H+ + Diphosphate in the cytosol. Nucleoside triphosphate pyrophosphorylase (ctp) (EC 3.6.1.8), encoded by WP_091222886.1.
- CTP + Reduced thioredoxin -> DCTP + H2O + Oxidized thioredoxin in the cytosol. Ribonucleoside triphosphate reductase  CTP (EC 1.17.4.2), encoded by WP_091211530.1.
- DCTP + H+ + H2O -> DUTP + Ammonium in the cytosol. DCTP deaminase (EC 3.5.4.13), encoded by WP_091215382.1 or WP_091222055.1.
- DUTP + H2O -> DUMP + H+ + Diphosphate in the cytosol. DUTP diphosphatase (EC 3.6.1.23), encoded by WP_091219063.1 or WP_091222886.1.
- DUMP + H2O -> Deoxyuridine + Phosphate in the cytosol. 5'-nucleotidase (dUMP) (EC 3.1.3.89), encoded by WP_091208853.1 or WP_091218939.1.
- ATP + Deoxyuridine -> ADP + DUMP + H+ in the cytosol. Deoxyuridine kinase (ATP:Deoxyuridine) (EC 2.7.1.21), encoded by WP_091218582.1.
- DUMP + 5,10-Methylenetetrahydrofolate -> 7,8-Dihydrofolate + DTMP in the cytosol. Thymidylate synthase (EC 2.1.1.45), encoded by WP_091209011.1 or WP_091210697.1.
- ATP + DTMP <-> ADP + DTDP in the cytosol. DTMP kinase (EC 2.7.4.9), no gene assigned.
- ATP + DTDP <-> ADP + DTTP in the cytosol. Nucleoside-diphosphate kinase (ATP:dTDP) (EC 2.7.4.6), encoded by WP_091220172.1.
- DTTP + H2O -> DTMP + H+ + Diphosphate in the cytosol. Nucleoside triphosphate pyrophosphorylase (dttp) (EC 3.6.1.19), encoded by WP_091222886.1.
- DTMP + H2O -> Phosphate + Thymidine in the cytosol. 5'-nucleotidase (dTMP) (EC 3.1.3.89), encoded by WP_091208853.1 or WP_091218939.1.
- ATP + Thymidine -> ADP + DTMP + H+ in the cytosol. Thymidine kinase (ATP:thymidine) (EC 2.7.1.21), encoded by WP_091218582.1.
- ATP + DUMP <-> ADP + DUDP in the cytosol. Uridylate kinase (dUMP) (EC 2.7.4.9), encoded by WP_091222059.1.
- ATP + DUDP <-> ADP + DUTP in the cytosol. Nucleoside-diphosphate kinase (ATP:dUDP) (EC 2.7.4.6), encoded by WP_091220172.1.
- ATP + DCDP <-> ADP + DCTP in the cytosol. Nucleoside-diphosphate kinase (ATP:dCDP) (EC 2.7.4.6), encoded by WP_091220172.1.
- DCTP + H2O -> DCMP + H+ + Diphosphate in the cytosol. Nucleoside triphosphate pyrophosphorylase (dctp) (EC 3.6.1.65), encoded by WP_091222886.1.
- ATP + DCMP <-> ADP + DCDP in the cytosol. Cytidylate kinase (dCMP) (EC 2.7.4.25), encoded by WP_091222059.1.
- DCMP + H2O -> Deoxycytidine + Phosphate in the cytosol. 5'-nucleotidase (dCMP) (EC 3.1.3.89), encoded by WP_091208853.1.
- Deoxycytidine + H+ + H2O -> Deoxyuridine + Ammonium in the cytosol. Deoxycytidine deaminase (EC 3.5.4.5), encoded by WP_091215458.1.
- CTP + Flavodoxin (reduced) - obsolete -> DCTP + H2O + Flavodoxin (oxidized) - obsolete in the cytosol. Ribonucleoside-triphosphate reductase (CTP) (flavodoxin), no gene assigned.
- CDP + Reduced thioredoxin -> DCDP + H2O + Oxidized thioredoxin in the cytosol. Ribonucleoside-diphosphate reductase (CDP) (EC 1.17.4.1), encoded by WP_090531998.1 or WP_091215008.1 or (WP_091212916.1 and WP_091212919.1 and WP_091216483.1).
- 2 GTP -> 2 Diphosphate + Cyclic diguanosine monophosphate in the cytosol. Diguanylate cyclase, encoded by WP_091207923.1 or WP_091210038.1 or WP_091211609.1 or WP_091212051.1 or WP_091213135.1 or WP_091215507.1 or WP_091221104.1.
- GTP + H+ + H2O -> Ammonium + XTP in the cytosol. GTP amine hydrolysis (spontaneous), spontaneous (no gene).
- H2O + XTP -> H+ + Diphosphate + Xanthosine 5'-phosphate in the cytosol. Nucleoside triphosphate pyrophosphorylase (xtp) (EC 3.6.1.66), encoded by WP_091208826.1.
- H2O + Xanthosine 5'-phosphate -> Phosphate + Xanthosine in the cytosol. 5'-nucleotidase (XMP) (EC 3.1.3.5), encoded by WP_091208853.1.
- H2O + 5-Phosphoguanylyl(3->5)guanosine -> 2 GMP + H+ in the cytosol. Linear diguanylate phosphodiesterase, no gene assigned.
- ATP + GDP <-> ADP + GTP in the cytosol. Nucleoside-diphosphate kinase (ATP:GDP) (EC 2.7.4.6), encoded by WP_091220172.1.
- ATP + UDP <-> ADP + UTP in the cytosol. Nucleoside-diphosphate kinase (ATP:UDP) (EC 2.7.4.6), encoded by WP_091220172.1.
- H2O + UTP -> H+ + Diphosphate + UMP in the cytosol. Nucleoside triphosphate pyrophosphorylase (utp) (EC 3.6.1.8), encoded by WP_091222886.1.
- Reduced thioredoxin + UTP -> DUTP + H2O + Oxidized thioredoxin in the cytosol. Ribonucleoside triphosphate reductase  UTP (EC 1.17.4.2), encoded by WP_091211530.1.
- ATP + H+ + Nicotinate D-ribonucleotide <-> Deamino-NAD+ + Diphosphate in the cytosol. Nicotinate-nucleotide adenylyltransferase (EC 2.7.7.18), encoded by WP_091216099.1.
- CMP + H2O -> Cytidine + Phosphate in the cytosol. 5'-nucleotidase (CMP) (EC 3.1.3.91), encoded by WP_091208853.1.
- Cytidine + H+ + H2O -> Ammonium + Uridine in the cytosol. Cytidine deaminase (EC 3.5.4.5), encoded by WP_091215458.1.
- ATP + Cytidine -> ADP + CMP + H+ in the cytosol. ATP:cytidine 5'-phosphotransferase (EC 2.7.1.48), encoded by WP_091214757.1.
- Cytidine + GTP -> CMP + GDP + H+ in the cytosol. Cytidine kinase (GTP) (EC 2.7.1.48), encoded by WP_091214757.1.
- AMP + H2O -> Adenosine + Phosphate in the cytosol. 5'-nucleotidase (AMP) (EC 3.1.3.5), encoded by WP_091208853.1.
- Adenosine + ATP -> ADP + AMP + H+ in the cytosol. Adenosine kinase (EC 2.7.1.74), encoded by WP_090524476.1 or WP_091213146.1 or WP_091217747.1.
- GTP + H2O -> GDP + H+ + Phosphate in the cytosol. Nucleoside-triphosphatase (GTP) (EC 3.6.5.6), encoded by WP_091210269.1.
- GTP + H2O -> GMP + H+ + Diphosphate in the cytosol. Nucleoside triphosphate pyrophosphorylase (gtp) (EC 3.6.1.8), encoded by WP_091211240.1 or WP_091222886.1.
- ATP + H2O -> AMP + H+ + Diphosphate in the cytosol. Nucleoside triphosphate pyrophosphorylase (atp) (EC 3.6.1.8), encoded by WP_091222886.1.
- H+ + Phosphoenolpyruvate + UDP -> Pyruvate + UTP in the cytosol. Pyruvate kinase(2) (EC 2.7.1.40), encoded by WP_091214959.1.
- GDP + H+ + Phosphoenolpyruvate -> GTP + Pyruvate in the cytosol. Pyruvate kinase(3) (EC 2.7.1.40), encoded by WP_091214959.1.
- ADP + Reduced thioredoxin -> DADP + H2O + Oxidized thioredoxin in the cytosol. Ribonucleoside-diphosphate reductase (ADP) (EC 1.17.4.1), encoded by WP_090531998.1 or WP_091215008.1 or (WP_091212916.1 and WP_091212919.1 and WP_091216483.1).
- ATP + DAMP <-> ADP + DADP in the cytosol. Deoxyadenylate kinase (EC 2.7.4.3), encoded by WP_091213146.1 or WP_091213689.1.
- ATP + DADP <-> ADP + DATP in the cytosol. Nucleoside-diphosphate kinase (ATP:dADP) (EC 2.7.4.6), encoded by WP_091220172.1.
- DATP + H+ + H2O -> DITP + Ammonium in the cytosol. DATP amine hydrolysis (spontaneous), spontaneous (no gene).
- DITP + H2O -> DIMP + H+ + Diphosphate in the cytosol. Nucleoside triphosphate pyrophosphorylase (ditp) (EC 3.6.1.66), encoded by WP_091208826.1 or WP_091222886.1.
- DIMP + H2O -> Deoxyinosine + Phosphate in the cytosol. 5'-nucleotidase (dIMP), no gene assigned.
- DATP + H2O -> DAMP + H+ + Diphosphate in the cytosol. Nucleoside triphosphate pyrophosphorylase (datp) (EC 3.6.1.19), encoded by WP_091222886.1.
- DAMP + H2O -> Deoxyadenosine + Phosphate in the cytosol. 5'-nucleotidase (dAMP) (EC 3.1.3.89), encoded by WP_091208853.1.
- GDP + Reduced thioredoxin -> DGDP + H2O + Oxidized thioredoxin in the cytosol. Ribonucleoside-diphosphate reductase (GDP) (EC 1.17.4.1), encoded by WP_090531998.1 or WP_091215008.1 or (WP_091212916.1 and WP_091212919.1 and WP_091216483.1).
- ATP + DGMP <-> ADP + DGDP in the cytosol. Deoxyguanylate kinase (dGMP:ATP) (EC 2.7.4.8), encoded by WP_091214945.1.
- ATP + DGDP <-> ADP + DGTP in the cytosol. Nucleoside-diphosphate kinase (ATP:dGDP) (EC 2.7.4.6), encoded by WP_091220172.1.
- DGTP + H2O -> DGMP + H+ + Diphosphate in the cytosol. Nucleoside triphosphate pyrophosphorylase (dgtp) (EC 3.6.1.19), encoded by WP_091211240.1 or WP_091222886.1.
- DGMP + H2O -> Deoxyguanosine + Phosphate in the cytosol. 5'-nucleotidase (dGMP) (EC 3.1.3.89), encoded by WP_091208853.1.
- DGTP + H2O -> Deoxyguanosine + Inorganic triphosphate in the cytosol. Nucleoside triphosphate tripolyhydrolase (EC 3.1.5.1), encoded by WP_091211862.1.
- Reduced thioredoxin + UDP -> DUDP + H2O + Oxidized thioredoxin in the cytosol. Ribonucleoside-diphosphate reductase (UDP) (EC 1.17.4.1), encoded by WP_090531998.1 or WP_091215008.1 or (WP_091212916.1 and WP_091212919.1 and WP_091216483.1).
- ATP + Reduced thioredoxin -> DATP + H2O + Oxidized thioredoxin in the cytosol. Ribonucleoside triphosphate reductase  ATP (EC 1.17.4.2), encoded by WP_091211530.1.
- GTP + Reduced thioredoxin -> DGTP + H2O + Oxidized thioredoxin in the cytosol. Ribonucleoside triphosphate reductase  GTP (EC 1.17.4.2), encoded by WP_091211530.1.